Organism: Paracoccus laeviglucosivorans. Proteins placed by automatic annotation (unreviewed entries).

Sub-pathway: L-glutamate 5-semialdehyde from L-glutamate
Step 1 of 2: glutamate 5-kinase (EC 2.7.2.11). Genes: proB (SAMN06265221_1446, A0A521FTP3)
  L-glutamate + ATP = L-glutamyl 5-phosphate + ADP [RHEA:14877]
Step 2 of 2: glutamate-5-semialdehyde dehydrogenase (EC 1.2.1.41). Genes: proA (SAMN06265221_104270, A0A521CFK5)
  L-glutamate 5-semialdehyde + phosphate + NADP(+) = L-glutamyl 5-phosphate + NADPH + H(+) [RHEA:19541]

Sub-pathway: L-proline from L-glutamate 5-semialdehyde
Step 1 of 1: pyrroline-5-carboxylate reductase (EC 1.5.1.2). Genes: proC (SAMN06265221_10153, A0A521ACQ3), proC (SAMN06265221_11923, A0A521F9B9)
  L-proline + NAD(+) = (S)-1-pyrroline-5-carboxylate + NADH + 2 H(+) [RHEA:14105]
  L-proline + NADP(+) = (S)-1-pyrroline-5-carboxylate + NADPH + 2 H(+) [RHEA:14109]

Pathway: L-proline biosynthesis (amino-acid biosynthesis) in Paracoccus laeviglucosivorans.
